One subsystem of Path2Models BMID000000140786, a genome-scale metabolic model of Burkholderia phytofirmans (strain DSM 17436 / PsJN): 9 reactions and 23 genes.
The model assigns no subsystems; reactions are grouped by the KEGG pathway of their KEGG reaction, so a group may be only a fragment of its pathway. Arrows are two-way because the pipeline did not curate directions.

1. Hydrogen selenide:NADP+ oxidoreductase, EC 1.8.1.2, 1.8.1.9
   2 H(+) + 3 H2O + 3 NADP(+) + hydrogen selenide ⇌ 5 H(+) + selenous acid + 3 NADPH  (intracellular)
   Genes: Bphyt_1037 or Bphyt_2243 or Bphyt_4606 or Bphyt_4735 or Bphyt_5494 or Bphyt_6946

2. R09367
   H(+) + selenous acid + 4 glutathione ⇌ glutathione disulfide(2-) + 3 H2O + selenodiglutathione(2-)  (intracellular)

3. ATP:selenide, water phosphotransferase, EC 2.7.9.3
   H2O + ATP + hydrogen selenide ⇌ H(+) + selenophosphate + AMP + phosphate  (intracellular)
   Genes: Bphyt_6563 or MetaCyc_GJEX_6632_MONOMER

4. selenophosphate:L-seryl-tRNASec selenium transferase, EC 2.9.1.1
   H(+) + phosphate + L-selenocysteinyl-tRNA(Sec) ⇌ selenophosphate + L-seryl-tRNA(Sec)  (intracellular)
   Genes: Bphyt_2704 or Bphyt_6556 or MetaCyc_GJEX_6625_MONOMER

5. ATP:selenate adenylyltransferase, EC 2.7.7.4
   2 H(+) + selenic acid + ATP ⇌ 2 H(+) + diphosphate(3-) + adenosine 5'-phosphoselenate  (intracellular)
   Genes: Bphyt_0973 or Bphyt_0974 or MetaCyc_GJEX_977_MONOMER or MetaCyc_GJEX_978_MONOMER

6. Selenomethionine:tRNAMet ligase (AMP-forming), EC 6.1.1.10
   diphosphate(3-) + AMP + Sem-tRNA(Met) ⇌ L-selenomethionine + ATP + tRNA(Met)  (intracellular)
   Genes: Bphyt_0283 or Bphyt_1015

7. 5-methyltetrahydropteroyltri-L-glutamate:L-selenohomocysteine Se-methyltransferase, EC 2.1.1.13, 2.1.1.14
   5 H(+) + L-selenomethionine + tetrahydropteroyltri-L-glutamate(4-) ⇌ 5 H(+) + selenohomocysteine + 5-methyltetrahydropteroyltri-L-glutamate(4-)  (intracellular)
   Genes: Bphyt_0476 or Bphyt_0477 or Bphyt_5364 or MetaCyc_GJEX_5437_MONOMER

8. Selenocystathionine L-homocysteine-lyase (deaminating), EC 4.4.1.8
   2 H(+) + NH4(+) + pyruvate + selenohomocysteine ⇌ 2 H(+) + L-selenocystathionine + H2O  (intracellular)
   Genes: Bphyt_1852 or MetaCyc_GJEX_1869_MONOMER

9. methaneselenol:NADP+ oxidoreductase, EC 1.8.1.9
   2 H2O + 2 NADP(+) + methylselenol ⇌ 2 H(+) + Methylselenic acid + 2 NADPH  (intracellular)
   Genes: Bphyt_1037 or Bphyt_2243 or Bphyt_4606 or Bphyt_4735 or Bphyt_5494 or Bphyt_6946

Genes: Bphyt_1037, Bphyt_2243, Bphyt_4606, Bphyt_4735, Bphyt_5494, Bphyt_6946, Bphyt_6563, MetaCyc_GJEX_6632_MONOMER, Bphyt_0283, Bphyt_1015, Bphyt_0973, Bphyt_0974, MetaCyc_GJEX_977_MONOMER, MetaCyc_GJEX_978_MONOMER, Bphyt_2704, Bphyt_6556, MetaCyc_GJEX_6625_MONOMER, Bphyt_1852, MetaCyc_GJEX_1869_MONOMER, Bphyt_0476, Bphyt_0477, Bphyt_5364, MetaCyc_GJEX_5437_MONOMER

Subsystem: Selenocompound metabolism